One subsystem of AGORA2 Atopobium rimae ATCC 49626, a genome-scale metabolic model of Atopobium rimae ATCC 49626, version 2.01: 10 reactions and 12 genes.

- L-arginine + H2O -> L-citrulline + Ammonium in the cytosol. Arginine deiminase (EC 3.5.3.6), encoded by g.2245.peg.1188 or g.2245.peg.1188.
- ATP + CO2 + Ammonium <-> ADP + Carbamoyl phosphate + 2 H+ in the cytosol. Carbamate kinase (EC 2.7.2.2), encoded by g.2245.peg.378.
- N(2)-acetyl-L-ornithine + Carbamoyl phosphate -> N-Acetyl-L-citrulline + phosphate in the cytosol. N-acetylornithine carbamoyltransferase (EC 2.1.3.9), encoded by 553184.4.peg.1233 or 553184.4.peg.693.
- 2-Oxoglutarate + erythro-4-hydroxy-L-glutamate(1-) -> 4-hydroxy-2-oxoglutarate(2-) + L-glutamate in the cytosol. L-Erythro-4-Hydroxyglutamate:2-Oxoglutarate Aminotransferase (EC 2.6.1.1), encoded by g.2245.peg.952 or g.2245.peg.724 or g.2245.peg.1186.
- N(2)-acetyl-L-ornithine + L-glutamate <-> N-acetyl-L-glutamate(2-) + Ornithine in the cytosol. ornithine transacetylase (EC 2.3.1.35), encoded by 553184.4.1234_17.peg or 553184.4.1254_17.peg.
- N-acetyl-L-glutamate(2-) + ATP -> N-acetyl-L-gamma-glutamyl phosphate(3-) + ADP in the cytosol. acetylglutamate kinase (EC 2.7.2.8), encoded by 553184.4.1230_2.peg.
- gamma-glutamyl-gamma-butyraldehyde + H2O + NADP+ <-> gamma-glutamyl-gamma aminobutyric acid + 2 H+ + NADPH in the cytosol. gamma-glutamyl-gamma aminobutyric acid dehydrogenase (EC 1.2.1.-), encoded by g.2245.peg.532.
- gamma-glutamyl-gamma-butyraldehyde + H2O + NAD+ <-> gamma-glutamyl-gamma aminobutyric acid + 2 H+ + NADH in the cytosol. Gamma-glutamyl-gamma aminobutyric acid dehydrogenase, NAD (EC 1.2.1.-), encoded by g.2245.peg.532.
- 5-Methylthioadenosine + H2O -> 5-Methylthio-D-ribose + Adenine in the cytosol. methylthioadenosine nucleosidase (EC 3.2.2.16), encoded by g.2245.peg.443 and g.2245.peg.443.
- 2 H2O + 2 H+ + N2-Succinyl-L-arginine -> CO2 + 2 Ammonium + N2-Succinyl-L-ornithine in the cytosol. Succinylarginine dihydrolase (EC 2.6.1.69), encoded by g.2245.peg.1188.

Subsystem: Arginine and proline metabolism